Organism: Homo sapiens
Evidence: text mining, prediction, high-throughput screens or automatic expansion of pathway diagrams; not curated as such by hand

Text-mined or predicted regulation:
1. PRKCB (Protein kinase C beta type) acts on [this gene product] [NetworKIN; PMID 17570479]
2. GLI2 (Transcription activator GLI2) induces transcription of [this gene product] [TFactS, DoRothEA confidence D; PMID 14691458]
3. MYC (Myc proto-oncogene protein) induces transcription of [this gene product] [GEREDB, RegNetwork, TRED, DoRothEA confidence D; PMID 17297307]
4. REST (RE1-silencing transcription factor) induces transcription of [this gene product] [GEREDB; PMID 18354482]
5. Transcription factors without a cited paper, each regulates transcription of [this gene product]: CEBPA [HOCOMOCO, JASPAR, PAZAR, DoRothEA confidence C]; CTCF, ETS1, FOXA1, HNF4A, PRDM14, VDR [PAZAR, DoRothEA confidence D]; E2F1, TP53 [ARACNe-GTEx, PAZAR, DoRothEA confidence D]; ESR2, MYB [RegNetwork, TRED, DoRothEA confidence D]
6. Phosphorylation at Ser195 by PRKCB [KEA; PMID 17570479]; TTK [REACH]

Target: MAD2L1
Identifier: Q13257
Protein name: Mitotic spindle assembly checkpoint protein MAD2A